Citric Acid Cycle in Tetrasphaera japonica T1 X7
Subsystem of EMBL GEMs Tetrasphaera japonica T1 X7, a genome-scale metabolic model of Tetrasphaera japonica T1 X7. It holds 10 reactions and 13 genes.
The model file names no subsystems; reactions are grouped by the subsystem or pathway that their identifiers have in BiGG, VMH, KEGG or MetaCyc, so a group may be only a fragment of its pathway.

1. Oxoglutarate dehydrogenase (dihydrolipoamide S-succinyltransferase) (AKGDb), EC 2.3.1.61
   CoA + S Succinyldihydrolipoamide -> Succinyl-CoA + Dihydrolipoamide  (cytosol)
   Genes: WP_083454847.1

2. Succinyl-CoA synthetase (ADP-forming) (SUCOAS), EC 6.2.1.5
   ATP + CoA + Succinate <-> ADP + Phosphate + Succinyl-CoA  (cytosol)
   Genes: WP_048549679.1 and WP_048554948.1

3. Fumarase (FUM), EC 4.2.1.2
   Fumarate + H2O <-> L-Malate  (cytosol)
   Genes: WP_048551862.1 or WP_048553038.1 or WP_048553957.1

4. Malate dehydrogenase (MDH), EC 1.1.1.37
   L-Malate + NAD+ <-> H+ + NADH + Oxaloacetate  (cytosol)
   Genes: WP_048553746.1

5. Citrate synthase (CS), EC 2.3.3.3
   Acetyl-CoA + H2O + Oxaloacetate -> Citrate + CoA + H+  (cytosol)
   Genes: WP_048551846.1 or WP_083454743.1

6. Aconitase (ACONT), EC 4.2.1.3
   Citrate <-> Isocitrate  (cytosol)
   Genes: WP_048551585.1 or WP_048556044.1

7. Aconitase (half-reaction B, Isocitrate hydro-lyase) (ACONTb), EC 4.2.1.3
   Cis-Aconitate + H2O <-> Isocitrate  (cytosol)
   Genes: WP_048556044.1

8. Isocitrate dehydrogenase (NADP) (ICDHyr), EC 1.1.1.42
   Isocitrate + NADP+ <-> 2-Oxoglutarate + CO2 + NADPH  (cytosol)
   Genes: WP_048554888.1

9. 2 oxoglutarate decarboxylase (OXGDC), EC 4.1.1.71
   2-Oxoglutarate + H+ -> CO2 + Succinic semialdehyde  (cytosol)
   Genes: WP_083454741.1

10. Aconitase (half-reaction A, Citrate hydro-lyase) (ACONTa), EC 4.2.1.3
   Citrate <-> Cis-Aconitate + H2O  (cytosol)
   Genes: WP_048556044.1

Genes: WP_048551585.1, WP_048556044.1, WP_083454847.1, WP_048551846.1, WP_083454743.1, WP_048551862.1, WP_048553038.1, WP_048553957.1, WP_048554888.1, WP_048553746.1, WP_083454741.1, WP_048549679.1, WP_048554948.1